Organism: Zoysia japonica ssp. nagirizaki
Source: MapMan bin assignment (PLAZA 5.0)

Genes assigned to this bin (1):
- Zjn_sc00038.1.g01460.1.sm.mkhc

MapMan bin: Vesicle trafficking > Golgi-ER retrograde trafficking > vesicle tethering > COG tethering complex > component COG8
Identifier: 22.2.3.1.8
Parent bin: Vesicle trafficking > Golgi-ER retrograde trafficking > vesicle tethering > COG tethering complex
